Pathway: Prostate cancer - Muntiacus reevesi (Reeves' muntjac)
KEGG pathway mree05215
Organism: Muntiacus reevesi (Reeves' muntjac) (Eukaryotes > Animals > Mammals > Artiodactyla)
Genes are placed on KEGG's reference pathway by orthology. The organism may not use every step.
Class: Human Diseases > Cancer: specific types

## Interactions and regulation (reference wiring, genes placed by orthology)
- Key: -> activation, -| inhibition, => induced expression, =| repressed expression, --- binding, -+- dissociation, ..> indirect effect, -/- lost interaction, ... state change.
- GSTP1/136168871 [GSTP] -/- 2-Amino-1-methyl-6-phenylimidazo[4,5-b]pyridine
- CDKN1B -/- the complex of CDK2 + CCNE2/CCNE1
- the complex of CDK2 + CCNE2/CCNE1 phosphorylates RB1
- NKX3-1 -/- AKT1/AKT2/AKT3
- AKT1/AKT2/AKT3 -> MDM2; CHUK/IKBKB/IKBKG; MTOR (phosphorylation)
- AKT1/AKT2/AKT3 -| CASP9; BAD; FOXO1; CDKN1A; CDKN1B; GSK3B (phosphorylation)
- CHUK/IKBKB/IKBKG phosphorylates NFKBIA
- MDM2 -| TP53
- GSK3B -| ATF4 group (ATF4, CREB1, CREB5, CREB3, CREB3L4, CREB3L3, CREB3L2, CREB3L1); CTNNB1 (phosphorylation)
- ATF4 group -| CREBBP/EP300
- CREBBP/EP300 -/- TP53
- CTNNB1 -| CREBBP/EP300
- CTNNB1 -> TCF7 group (TCF7, TCF7L1, TCF7L2, LEF1)
- TCF7 group => CCND1
- E2F1/E2F2/E2F3 -+- RB1
- EGF group (EGF, PDGFA, PDGFB, INS, PDGFC, PDGFD, IGF1, TGFA) -> EGFR group (EGFR, FGFR1, PDGFRA, ERBB2, INSRR, IGF1R, PDGFRB, FGFR2)
- EGFR group -> PIK3CD group (PIK3CD, PIK3CB, PIK3CA, PIK3R1, PIK3R3, PIK3R2); GRB2
- PIK3CD group -> PDPK1; AKT1/AKT2/AKT3 via Phosphatidylinositol-3,4,5-trisphosphate
- PDPK1 -> AKT1/AKT2/AKT3 (phosphorylation)
- GRB2 -> SOS1/SOS2
- SOS1/SOS2 -> HRAS/KRAS/NRAS
- HRAS/KRAS/NRAS -> BRAF/RAF1/ARAF
- BRAF/RAF1/ARAF -> MAP2K1/MAP2K2 (phosphorylation)
- MAP2K1/MAP2K2 -> MAPK1/MAPK3 (phosphorylation)
- MAPK1/MAPK3 ..> AR
- NFKB1/RELA -+- NFKBIA
- NFKB1/RELA => BCL2
- Dihydrotestosterone -> the complex of AR + HSP90AA1/HSP90AB1/HSP90B1
- the complex of AR + HSP90AA1/HSP90AB1/HSP90B1 -> AR
- Testosterone -> the complex of AR + HSP90AA1/HSP90AB1/HSP90B1
- Progesterone/Flutamide/Estradiol-17beta -> the complex of AR + HSP90AA1/HSP90AB1/HSP90B1

## Genes
- PIK3CD (136168397): phosphatidylinositol-4,5-bisphosphate 3-kinase catalytic subunit alpha/beta/delta [K00922; EC 2.7.1.153]
- PIK3CB (136173277): phosphatidylinositol-4,5-bisphosphate 3-kinase catalytic subunit alpha/beta/delta [K00922; EC 2.7.1.153]
- PIK3CA (136173768): phosphatidylinositol-4,5-bisphosphate 3-kinase catalytic subunit alpha/beta/delta [K00922; EC 2.7.1.153]
- PLAT (136176442): tissue plasminogen activator [K01343; EC 3.4.21.68]
- PLAU (136158119): urokinase plasminogen activator [K01348; EC 3.4.21.73]
- 136174261: matrix metalloproteinase-3 (stromelysin 1, progelatinase) [K01394; EC 3.4.24.17]
- CTNNB1 (136166600): catenin beta 1 [K02105]
- BAD (136169687): Bcl-2-antagonist of cell death [K02158]
- BCL2 (136166516): apoptosis regulator Bcl-2 [K02161]
- CDK2 (136167359): cyclin-dependent kinase 2 [K02206; EC 2.7.11.22]
- NFKB1 (136148014): nuclear factor NF-kappa-B p105 subunit [K02580]
- TCF7 (136167824): transcription factor 7 [K02620]
- PIK3R1 (136146704): phosphoinositide-3-kinase regulatory subunit alpha/beta/delta [K02649]
- PIK3R3 (136152603): phosphoinositide-3-kinase regulatory subunit alpha/beta/delta [K02649]
- PIK3R2 (136155561): phosphoinositide-3-kinase regulatory subunit alpha/beta/delta [K02649]
- HRAS (136168910): (RefSeq) GTPase HRas isoform X1 [K02833]
- GSK3B (136173713): glycogen synthase kinase 3 beta [K03083; EC 2.7.11.26]
- SOS1 (136164449): son of sevenless [K03099]
- SOS2 (136171844): son of sevenless [K03099]
- HSP90AA1 (136147087): (RefSeq) heat shock protein HSP 90-alpha [K04079]
- HSP90AB1 (136151054): (RefSeq) heat shock protein HSP 90-beta [K04079]
- EGF (136147868): epidermal growth factor [K04357]
- PDGFA (136160241): platelet-derived growth factor subunit A [K04359]
- EGFR (136166522): (RefSeq) epidermal growth factor receptor [K04361; EC 2.7.10.1]
- FGFR1 (136176884): fibroblast growth factor receptor 1 [K04362; EC 2.7.10.1]
- PDGFRA (136152653): platelet-derived growth factor receptor alpha [K04363; EC 2.7.10.1]
- GRB2 (136149081): growth factor receptor-bound protein 2 [K04364]
- BRAF (136170752): B-Raf proto-oncogene serine/threonine-protein kinase [K04365; EC 2.7.11.1]
- RAF1 (136166927): RAF proto-oncogene serine/threonine-protein kinase [K04366; EC 2.7.11.1]
- MAP2K1 (136172493): mitogen-activated protein kinase kinase 1 [K04368; EC 2.7.12.2]
- MAP2K2 (136155856): mitogen-activated protein kinase kinase 2 [K04369; EC 2.7.12.2]
- MAPK1 (136145840): (RefSeq) mitogen-activated protein kinase 1 isoform X1 [K04371; EC 2.7.11.24]
- MAPK3 (136160648): (RefSeq) mitogen-activated protein kinase 3 [K04371; EC 2.7.11.24]
- ATF4 (136174284): cyclic AMP-dependent transcription factor ATF-4 [K04374]
- IL1R2 (136164559): interleukin 1 receptor type II [K04387]
- CASP9 (136168501): caspase 9 [K04399; EC 3.4.22.62]
- TP53 (136149830): tumor protein p53 [K04451]
- AKT1 (136147120): RAC serine/threonine-protein kinase [K04456; EC 2.7.11.1]
- AKT2 (136161334): RAC serine/threonine-protein kinase [K04456; EC 2.7.11.1]
- AKT3 (136168320): RAC serine/threonine-protein kinase [K04456; EC 2.7.11.1]
- CHUK (136160045): inhibitor of nuclear factor kappa-B kinase subunit alpha [K04467; EC 2.7.11.10]
- TCF7L1 (136162844): transcription factor 7-like 1 [K04490]
- TCF7L2 (136160134): transcription factor 7-like 2 [K04491]
- LEF1 (136147821): lymphoid enhancer-binding factor 1 [K04492]
- CREBBP (136160489): E1A/CREB-binding protein [K04498; EC 2.3.1.48]
- EP300 (136174402): E1A/CREB-binding protein [K04498; EC 2.3.1.48]
- CCND1 (136169829): G1/S-specific cyclin-D1 [K04503]
- INS (136169852): insulin [K04526]
- GRM1 (136163320): metabotropic glutamate receptor 1 [K04603]
- GRM5 (136168834): metabotropic glutamate receptor 5 [K04604]
- NFKBIA (136147363): NF-kappa-B inhibitor alpha [K04734]
- RELA (136169741): transcription factor p65 [K04735]
- ERBB2 (136148934): (RefSeq) receptor tyrosine-protein kinase erbB-2 [K05083; EC 2.7.10.1]
- INSRR (136144097): insulin receptor-related receptor [K05086; EC 2.7.10.1]
- IGF1R (136147032): insulin-like growth factor 1 receptor [K05087; EC 2.7.10.1]
- PDGFRB (136156275): platelet-derived growth factor receptor beta [K05089; EC 2.7.10.1]
- FGFR2 (136160174): fibroblast growth factor receptor 2 [K05093; EC 2.7.10.1]
- PDGFC (136145406): platelet derived growth factor C/D [K05450]
- PDGFD (136174969): platelet derived growth factor C/D [K05450]
- IGF1 (136169809): insulin-like growth factor 1 [K05459]
- CREB1 (136164963): cyclic AMP-responsive element-binding protein 1 [K05870]
- PDPK1 (136160449): 3-phosphoinositide dependent protein kinase-1 [K06276; EC 2.7.11.1]
- RB1 (136144444): retinoblastoma-associated protein [K06618]
- E2F3 (136151638): transcription factor E2F3 [K06620]
- CDKN1B (136171980): cyclin-dependent kinase inhibitor 1B [K06624]
- CDKN1A (136151340): cyclin-dependent kinase inhibitor 1A [K06625]
- CCNE2 (136144655): G1/S-specific cyclin-E1 [K06626]
- CCNE1 (136158740): G1/S-specific cyclin-E1 [K06626]
- MDM2 (136167228): E3 ubiquitin-protein ligase Mdm2 [K06643; EC 2.3.2.27]
- FOXO1 (136144234): forkhead box protein O1 [K07201]
- MTOR (136168380): serine/threonine-protein kinase mTOR [K07203; EC 2.7.11.1]
- IKBKB (136176458): inhibitor of nuclear factor kappa-B kinase subunit beta [K07209; EC 2.7.11.10]
- IKBKG (136154009): inhibitor of nuclear factor kappa-B kinase subunit gamma [K07210]
- KRAS (136171512): GTPase KRas [K07827]
- NRAS (136147215): (RefSeq) GTPase NRas [K07828]
- AR (136153649): androgen receptor [K08557]
- TGFA (136164483): transforming growth factor, alpha [K08774]
- ARAF (136153244): A-Raf proto-oncogene serine/threonine-protein kinase [K08845; EC 2.7.11.1]
- CREB5 (136170738): cyclic AMP-responsive element-binding protein 5 [K09047]
- CREB3 (136148690): cyclic AMP-responsive element-binding protein 3 [K09048]
- CREB3L4 (136161469): cyclic AMP-responsive element-binding protein 3 [K09048]
- CREB3L3 (136166842): cyclic AMP-responsive element-binding protein 3 [K09048]
- CREB3L2 (136170685): cyclic AMP-responsive element-binding protein 3 [K09048]
- CREB3L1 (136174151): cyclic AMP-responsive element-binding protein 3 [K09048]
- ZEB1 (136159238): zinc finger homeobox protein 1 [K09299]
- NKX3-1 (136176626): homeobox protein Nkx-3.1 [K09348]
- E2F2 (136163089): transcription factor E2F2 [K09389]
- ERG (136173452): transcriptional regulator ERG [K09435]
- HSP90B1 (136169850): heat shock protein 90kDa beta [K09487]
- TMPRSS2 (136173573): transmembrane protease serine 2 [K09633; EC 3.4.21.122]
- SRD5A2 (136162982): 3-oxo-5-alpha-steroid 4-dehydrogenase 2 [K12344; EC 1.3.1.22]
- 136173999: folate receptor beta-like isoform X1 [K13649]
- 136174286: folate receptor alpha [K13649]
- FOLH1 (136169068): glutamate carboxypeptidase II (folate hydrolase 1) [K14592; EC 3.4.17.21]
- SLC19A1 (136173314): solute carrier family 19 (folate transporter), member 1 [K14609]
- SLC46A1 (136148884): MFS transporter, PCFT/HCP family, solute carrier family 46 (folate transporter), member 1 [K14613]
- ETV5 (136173414): ets translocation variant 5 [K15593]
- SPINT1 (136171728): Kunitz-type protease inhibitor 1 [K15619]
- PDGFB (136174196): platelet-derived growth factor subunit B [K17386]
- E2F1 (136157979): transcription factor E2F1 [K17454]
- GSTP1 (136168870): glutathione S-transferase P [K23790; EC 2.5.1.18]
- 136168871: glutathione S-transferase P [K23790; EC 2.5.1.18]
